# Protein modification > acetylation

Organism: Trochodendron aralioides
Source: MapMan bin assignment (PLAZA 5.0)

Protein modification > acetylation > NatA N-terminal acetylase complex (4):
TAR383G0846, TAR623G1010, TAR624G0871, TAR633G1565

Protein modification > acetylation > NatB N-terminal acetylase complex (2):
- TAR633G2039
- TAR365G0913

Protein modification > acetylation > NatC N-terminal acetylase complex (2):
- TAR622G0978
- TAR625G1134

Protein modification > acetylation > N-terminal acetylase (NatD) (1):
- TAR629G3120

Protein modification > acetylation > N-terminal acetylase (NatE) (2):
TAR625G0264, TAR636G1605

Protein modification > acetylation > N-terminal acetylase (NAA70) (2):
- TAR369G0428
- TAR623G0044

Protein modification > acetylation > N-terminal acetylase (NAA60) (2):
- TAR362G0773
- TAR374G1016

Identifier: 18.2
Parent bin: Protein modification
Child terms with annotated genes: Protein modification > acetylation > NatA N-terminal acetylase complex (4); Protein modification > acetylation > NatB N-terminal acetylase complex (2); Protein modification > acetylation > NatC N-terminal acetylase complex (2); Protein modification > acetylation > N-terminal acetylase (NatD) (1); Protein modification > acetylation > N-terminal acetylase (NatE) (2); Protein modification > acetylation > N-terminal acetylase (NAA70) (2); Protein modification > acetylation > N-terminal acetylase (NAA60) (2)
